Biotin biosynthesis in Caldichromatium japonicum No.7

Genome GCF_011290485.1 (Gammaproteobacteria); 6 of 8 orthologous groups present.

- UbiE, Ubiquinone/menaquinone biosynthesis C-methylase UbiE/MenG (COG2226): GWK36_RS00405 (WP_166269129.1, 249 aa), GWK36_RS05310 (WP_246237703.1, 241 aa), GWK36_RS06015 (WP_166270374.1, 244 aa), GWK36_RS06250 (WP_166270412.1, 286 aa), GWK36_RS06935 (WP_166270524.1, 224 aa), GWK36_RS12665 (WP_246237566.1, 377 aa), GWK36_RS13635 (WP_166271907.1, 205 aa)
- BioF, 7-keto-8-aminopelargonate synthetase (COG0156; EC 2.3.1.47): GWK36_RS06260 (WP_166270414.1, 410 aa)
  6-carboxyhexanoyl-[ACP] + L-alanine + H(+) = (8S)-8-amino-7-oxononanoate + holo-[ACP] + CO2
- BioA, Adenosylmethionine-8-amino-7-oxononanoate aminotransferase (COG0161; EC 2.6.1.62): GWK36_RS02225 (WP_166269704.1, 436 aa)
  (8S)-8-amino-7-oxononanoate + S-adenosyl-L-methionine = S-adenosyl-4-methylsulfanyl-2-oxobutanoate + (7R,8S)-7,8-diammoniononanoate
- BioD, Dethiobiotin synthetase (COG0132; EC 6.3.3.3): GWK36_RS06245 (WP_166270411.1, 230 aa)
  (7R,8S)-7,8-diammoniononanoate + CO2 + ATP = (4R,5S)-dethiobiotin + ADP + phosphate + 3 H(+)
- BioB, Biotin synthase (COG0502; EC 2.8.1.6): GWK36_RS03775 (WP_166270023.1, 338 aa), GWK36_RS06265 (WP_166270415.1, 345 aa)
  (4R,5S)-dethiobiotin + (sulfur carrier)-SH + 2 reduced [2Fe-2S]-[ferredoxin] + 2 S-adenosyl-L-methionine = (sulfur carrier)-H + biotin + 2 5'-deoxyadenosine + 2 L-methionine + 2 oxidized [2Fe-2S]-[ferredoxin]
- BirA2, Biotin-protein ligase (COG0340; EC 6.3.4.15): GWK36_RS13375 (WP_166271829.1, 331 aa)
  biotin + L-lysyl-[protein] + ATP = N(6)-biotinyl-L-lysyl-[protein] + AMP + diphosphate + H(+)
Not found in this genome: CypX (COG2124), BioW (COG1424)
